# Protein modification > glycosylation > N-linked glycosylation > DPMS dolichol-phosphate-mannose synthase complex > catalytic component DPMS1

Organism: Daucus carota
Source: MapMan bin assignment (PLAZA 5.0)

Genes assigned to this bin (1):
- DCAR_003678

Identifier: 18.1.1.2.1
Parent bin: Protein modification > glycosylation > N-linked glycosylation > DPMS dolichol-phosphate-mannose synthase complex
